Phenylalanine, tyrosine and tryptophan biosynthesis in unclassified Lachnospiraceae (metagenomic species pangenome msp_1402)
Subsystem of Gut microbiome atlas model msp_1402, a genome-scale metabolic model of unclassified Lachnospiraceae (metagenomic species pangenome msp_1402). It holds 14 reactions.
The model file names no subsystems; reactions are grouped by the subsystem or pathway that their identifiers have in BiGG, VMH, KEGG or MetaCyc, so a group may be only a fragment of its pathway.

reaction | equation | compartment | EC | gene rule | PMID
rxn00474: L-Serine hydro-lyase (adding indoleglycerol-phosphate) | L-Serine + indol => H2O + L-Tryptophan | cytosol | 4.2.1.20 | - | -
rxn00490: L-Arogenate hydro-lyase (decarboxylating) | H+ + Pretyrosine => H2O + CO2 + L-Phenylalanine | cytosol | 4.2.1.51, 4.2.1.91 | - | -
rxn01332: Phosphoenolpyruvate:D-erythrose-4-phosphate | H2O + Phosphoenolpyruvate + D-Erythrose4-phosphate => Phosphate + H+ + DAHP | cytosol | 2.5.1.54, 4.1.2.15 | - | -
rxn02212: 2-Dehydro-3-deoxy-D-arabino-heptonate 7-phosphate phosphate-lyase | DAHP => Phosphate + H+ + 5-Dehydroquinate | cytosol | 4.2.3.4, 4.6.1.3 | - | -
rxn02213: 3-Dehydroquinate hydro-lyase | 5-Dehydroquinate => H2O + 3-Dehydroshikimate | cytosol | 4.2.1.10 | - | -
rxn01188: 3-Dehydroshikimate hydro-lyase | 3-Dehydroshikimate => H2O + Protocatechuate | cytosol | 4.2.1.- | - | -
rxn01740: Shikimate:NADP+ 5-oxidoreductase | NADP + Shikimate <=> NADPH + H+ + 3-Dehydroshikimate | cytosol | 1.1.1.25, 1.1.1.282 | - | -
rxn01682: (1S,2R)-1-C-(indol-3-yl)glycerol 3-phosphate | Glyceraldehyde3-phosphate + indol => Indoleglycerol phosphate | cytosol | 4.1.2.8, 4.2.1.20 | - | -
rxn01739: ATP:shikimate 3-phosphotransferase | ATP + Shikimate => ADP + 3-phosphoshikimate | cytosol | 2.7.1.71 | - | -
rxn02476: Phosphoenolpyruvate:3-phosphoshikimate | Phosphoenolpyruvate + 3-phosphoshikimate <=> Phosphate + H+ + 5-O--1-Carboxyvinyl-3-phosphoshikimate | cytosol | 2.5.1.19 | - | -
rxn01255: 5-O-(1-Carboxyvinyl)-3-phosphoshikimate phosphate-lyase | 5-O--1-Carboxyvinyl-3-phosphoshikimate => Phosphate + H+ + Chorismate | cytosol | 4.2.3.5 | - | -
rxn01256: Chorismate pyruvatemutase | Chorismate => Prephenate | cytosol | 5.4.99.5 | - | -
rxn01000: Prephenate hydro-lyase (decarboxylating) | H+ + Prephenate => H2O + CO2 + Phenylpyruvate | cytosol | 4.2.1.51, 4.2.1.91 | - | -
rxn01268: Prephenate:NAD+ oxidoreductase(decarboxylating) | NAD + Prephenate => NADH + CO2 + p-hydroxyphenylpyruvate | cytosol | 1.3.1.12, 1.3.1.43, 1.3.1.52 | - | -